Glyoxylate and dicarboxylate metabolism in Trabulsiella guamensis ATCC 49490

Class: Carbohydrate metabolism. Proteins placed by automatic annotation (unreviewed entries).

Member: 2-dehydro-3-deoxy-phosphogluconate aldolase (EC 4.1.2.14); (4S)-4-hydroxy-2-oxoglutarate aldolase (EC 4.1.3.42). Genes: eda (GTGU_00207, A0A085ARH7)
  2-dehydro-3-deoxy-6-phospho-D-gluconate = D-glyceraldehyde 3-phosphate + pyruvate [RHEA:17089]
  (4S)-4-hydroxy-2-oxoglutarate = glyoxylate + pyruvate [RHEA:35639]
